A KEGG organism pathway
Organism: Blautia liquoris (Prokaryotes > Bacteria > Clostridia > Blautia)
Projected from a reference pathway through KEGG orthologs, so not all of it need apply to this organism.
Only part of this genome's gene assignments is listed here.

Reactions:
  3-Oxopropanoate => Acetyl-CoA. 3-Oxopropanoate + CoA + NAD+ <=> Acetyl-CoA + CO2 + NADH + H+ (R00705, EC 1.2.1.18, 1.2.1.27). Catalysed by malonate-semialdehyde dehydrogenase (acetylating) / methylmalonate-semialdehyde dehydrogenase: INP51_10150.
  3-Oxopropanoate => Acetyl-CoA. 3-Oxopropanoate + CoA + NADP+ <=> Acetyl-CoA + CO2 + NADPH + H+ (R00706, EC 1.2.1.18). Catalysed by malonate-semialdehyde dehydrogenase (acetylating) / methylmalonate-semialdehyde dehydrogenase: INP51_10150.
  (Z)-But-2-ene-1,2,3-tricarboxylate <=> (2S,3R)-3-Hydroxybutane-1,2,3-tricarboxylate. (2S,3R)-3-Hydroxybutane-1,2,3-tricarboxylate <=> (Z)-But-2-ene-1,2,3-tricarboxylate + H2O (R04425, EC 4.2.1.99). Catalysed by aconitate hydratase A / 2-methylisocitrate dehydratase: acnA (INP51_02650).
  Propanoyl phosphate <=> Propanoyl-CoA. Propanoyl-CoA + Orthophosphate <=> Propanoyl phosphate + CoA (R00921, EC 2.3.1.8). Catalysed by phosphate acetyltransferase: pta (INP51_05785).
  2-Oxobutanoate <=> Propanoyl-CoA. 2-Oxobutanoate + CoA <=> Propanoyl-CoA + Formate (R06987, EC 2.3.1.54). Catalysed by formate C-acetyltransferase: pflB (INP51_09835).
  Enzyme N6-(dihydrolipoyl)lysine => Enzyme N6-(lipoyl)lysine. Enzyme N6-(dihydrolipoyl)lysine + NAD+ <=> Enzyme N6-(lipoyl)lysine + NADH + H+ (R07618, EC 1.8.1.4). Catalysed by dihydrolipoyl dehydrogenase: lpdA (INP51_10240).
  Acetyl-CoA => Malonyl-CoA. ATP + Acetyl-CoA + HCO3- <=> ADP + Orthophosphate + Malonyl-CoA (R00742, EC 6.4.1.2). Catalysed by acetyl-CoA carboxylase biotin carboxyl carrier protein: accB (INP51_00195).
  (S)-Methylmalonate semialdehyde => Propanoyl-CoA. (S)-Methylmalonate semialdehyde + CoA + NAD+ <=> Propanoyl-CoA + CO2 + NADH + H+ (R00935, EC 1.2.1.27). Catalysed by malonate-semialdehyde dehydrogenase (acetylating) / methylmalonate-semialdehyde dehydrogenase: INP51_10150.
  Propane-1,2-diol <=> (S)-Lactaldehyde. Propane-1,2-diol + NAD+ <=> (S)-Lactaldehyde + NADH + H+ (R02257, EC 1.1.1.77). Catalysed by lactaldehyde reductase: fucO (INP51_13555).

The pathway described above: Propanoate metabolism - Blautia liquoris
KEGG pathway bliq00640
Class: Metabolism > Carbohydrate metabolism
